Pathway: Wnt signaling pathway - Oncorhynchus kisutch (coho salmon)
KEGG pathway oki04310
Organism: Oncorhynchus kisutch (coho salmon) (Eukaryotes > Animals > Fishes > other Teleostei)
The steps and any description are KEGG's general ones. This genome's genes are matched to them by orthology.
Class: Environmental Information Processing > Signal transduction

Wnt proteins are secreted morphogens that are required for basic developmental processes, such as cell-fate specification, progenitor-cell proliferation and the control of asymmetric cell division, in many different species and organs. There are at least three different Wnt pathways: the canonical pathway, the planar cell polarity (PCP) pathway and the Wnt/Ca2+ pathway. In the canonical Wnt pathway, the major effect of Wnt ligand binding to its receptor is the stabilization of cytoplasmic beta-catenin through inhibition of the bea-catenin degradation complex. Beta-catenin is then free to enter the nucleus and activate Wnt-regulated genes through its interaction with TCF (T-cell factor) family transcription factors and concomitant recruitment of coactivators. Planar cell polarity (PCP) signaling leads to the activation of the small GTPases RHOA (RAS homologue gene-family member A) and RAC1, which activate the stress kinase JNK (Jun N-terminal kinase) and ROCK (RHO-associated coiled-coil-containing protein kinase 1) and leads to remodelling of the cytoskeleton and changes in cell adhesion and motility. WNT-Ca2+ signalling is mediated through G proteins and phospholipases and leads to transient increases in cytoplasmic free calcium that subsequently activate the kinase PKC (protein kinase C) and CAMKII (calcium calmodulin mediated kinase II) and the phosphatase calcineurin.

[Interactions and regulation (reference wiring, genes placed by orthology)]
  116355490 [CER1] inhibits wnt3a group (wnt3a, wnt9a, 109889624 [WNT2], 109865925 [WNT3], 109869889 [WNT3], 109871519 [WNT3], 109904146 [WNT6], 109908503 [WNT7], 109878420 [WNT10], 109891804 [WNT11]).
  wnt3a group activates fzd3a group (fzd3a, fzd4, fzd8a, fzd7a, fzd1, 109886986 [FZD2], 109898434 [FZD2], 109866125 [FZD3], 109894624 [FZD3], 109903907 [FZD3], 109905873 [FZD4], 109867739 [FZD5_8], 109871573 [FZD5_8], 109874523 [FZD5_8], 109881725 [FZD5_8], 109885172 [FZD5_8], 116365369 [FZD5_8], 109901851 [FZD6], 109907453 [FZD6], 109878198 [FZD1_7], 109903548 [FZD1_7], 109906715 [FZD1_7], 109906910 [FZD1_7], 109907720 [FZD1_7], 116354386 [FZD1_7], 109871864 [FZD9_10], 109872489 [FZD9_10], 109892841 [FZD9_10], 109895830 [FZD9_10], 109909026 [FZD9_10], 116353631 [FZD9_10]) and lrp5 group (lrp5, 109886112 [LRP5_6], 109886113 [LRP5_6], 109889239 [LRP5_6]).
  lrp5 group binds fzd3a group.
  fzd3a group acts indirectly on dvl3b/109897017 [DVL].
  dvl3b/109897017 [DVL] inhibits 109869785 [GSK3B] group (109869785 [GSK3B], 109870679 [GSK3B], 109890683 [GSK3B], 109906776 [GSK3B]).
  dvl3b/109897017 [DVL] binds csnk2a1 group (csnk2a1, 109867284 [CSNK2A], 109877650 [CSNK2A], 109885393 [CSNK2A], 109886166 [CSNK2A], 109889262 [CSNK2A], 109891405 [CSNK2A], 109891517 [CSNK2A], zgc:86598, 109907184 [CSNK2A], 109907651 [CSNK2B]).
  serpinf1/109892701 [SERPINF1] inhibits lrp5 group.
  sfrp1a group (sfrp1a, sfrp5, 109896103 [SFRP1], 109879375 [SFRP5]) inhibits wnt3a group and fzd3a group.
  rnf43/109893033 [RNF43] inhibits fzd3a group.
  znrf3/109894957 [ZNRF3] inhibits fzd3a group.
  prkacba group (prkacba, 109871709 [PKA], 109874831 [PKA], 109880753 [PKA], 109886804 [PKA], 109898739 [PKA]) binds psen1.
  prkacba group inhibits 109869785 [GSK3B] group.
  csnk1a1/109905049 [CSNK1A] binds 109885463 [AXIN1] group (109885463 [AXIN1], 109893373 [AXIN1], 109898453 [AXIN1], 109889544 [AXIN2]).
  109885463 [AXIN1] group binds 109869937 [CSNK1E] group (109869937 [CSNK1E], 109884375 [CSNK1E], 109898597 [CSNK1E], 109900002 [CSNK1E]), dvl3b/109897017 [DVL], 109869785 [GSK3B] group and 109868722 [APC] group (109868722 [APC], 109889096 [APC], 109892385 [APC], 109902352 [APC]).
  109868722 [APC] group binds dvl3b/109897017 [DVL].
  map3k7 group (map3k7, 109894616 [MAP3K7], 109900657 [MAP3K7], 109903913 [MAP3K7]) phosphorylates 109893136 [NLK] group (109893136 [NLK], 109898196 [NLK], 109905834 [NLK], 109909236 [NLK]).
  109893136 [NLK] group inhibits tcf7l2 group (tcf7l2, lef1, 109892952 [TCF7], 109869968 [TCF7L2]) by phosphorylation.
  tcf7l2 group induces expression of mych group (mych, 109874940 [MYC], 109890756 [MYC], 109899466 [MYC], 109908800 [MYC]), ccnd1 group (ccnd1, ccnd2a, ccnd3, 109867514 [CCND1], 109889644 [CCND1], 109895467 [CCND1], 109864549 [CCND2], 109867280 [CCND2], 109883676 [CCND2], 109896687 [CCND2], 109897410 [CCND2]) and 109892964 [NR1C2].
  ruvbl1/109895611 [RUVBL1] binds tcf7l2 group.
  smad4a group (smad4a, smad4b, 109875810 [SMAD4], 109892493 [SMAD4], 109895591 [SMAD4], 109901938 [SMAD4], 109907933 [SMAD4], 109908449 [SMAD4]) activates tcf7l2 group.
  crebbpa group (crebbpa, crebbpb, 109870007 [EP300], 109897345 [EP300], 109898529 [EP300], 109899985 [EP300], 116355402 [EP300]) binds tcf7l2 group.
  wif1/109886733 [WIF1] inhibits wnt3a group.
  109885502 [DKK1_2_4] inhibits lrp5 group.
  sost inhibits lrp5 group.
  bambia/109899555 [BAMBI] activates lrp5 group and fzd3a group by binding.
  bambia/109899555 [BAMBI] activates dvl3b/109897017 [DVL].
  109885965 [APCDD1] inhibits wnt3a group and lrp5 group.
  109890570 [SENP2]/109906734 [SENP2] inhibits dvl3b/109897017 [DVL].
  tp53/109897084 [TP53]/109906265 [TP53] acts indirectly on siah1/109889311 [SIAH1].
  siah1/109889311 [SIAH1] binds cacybp.
  cacybp binds 109873360 [SKP1]/109892951 [SKP1].
  109868722 [APC] group binds 109873360 [SKP1]/109892951 [SKP1].
  fbxw11a group (fbxw11a, 109872827 [FBXW1_11], 109878409 [FBXW1_11], 109892548 [FBXW1_11]) binds 109873360 [SKP1]/109892951 [SKP1].
  109873360 [SKP1]/109892951 [SKP1] binds cul1b/109871771 [CUL1]/109874683 [CUL1].
  cul1b/109871771 [CUL1]/109874683 [CUL1] binds 109864917 [RBX1]/109898526 [RBX1]/109898577 [RBX1].
  ccar2 inhibits 109889761 [SIRT1]/109899577 [SIRT1].
  ctbp1 group (ctbp1, 109873060 [CTBP], 109878746 [CTBP], 109886697 [CTBP], 109889971 [CTBP], 109893007 [CTBP], 109898862 [CTBP], 109910104 [CTBP], 116371904 [CTBP]) inhibits tcf7l2 group.
  109895046 [GRO]/109902970 [GRO] inhibits tcf7l2 group.
  rhoca group (rhoca, rhoab, 109868954 [RHOA], 109869057 [RHOA], 109881405 [RHOA], 109891336 [RHOA], 109892807 [RHOA], 109908045 [RHOA]) acts indirectly on mapk10 group (mapk10, 109864614 [JNK], 109865387 [JNK], 109870023 [JNK], 109877945 [JNK], 109878717 [JNK], 109889737 [JNK], 109899560 [JNK]).
  rhoca group dissociates from daam2 group (daam2, 109894361 [DAAM], 109900836 [DAAM], 109904217 [DAAM]).
  rhoca group activates rock2a group (rock2a, 109866154 [ROCK2], 109901330 [ROCK2], 109904161 [ROCK2]).
  daam2 group binds dvl3b/109897017 [DVL].
  dvl3b/109897017 [DVL] acts indirectly on rac3b group (rac3b, 109869907 [RAC1], 109877280 [RAC1], 109900051 [RAC1], 109879550 [RAC2], 109881073 [RAC2], 109893569 [RAC2], 109876169 [RAC3], 109900052 [RAC3], 116371029 [RAC3]).
  dvl3b/109897017 [DVL] binds 109869571 [VANGL]/109875277 [VANGL]/109879425 [VANGL] and 109908169 [PRICKLE]/109908499 [PRICKLE].
  109908169 [PRICKLE]/109908499 [PRICKLE] binds 109869571 [VANGL]/109875277 [VANGL]/109879425 [VANGL].
  rac3b group activates mapk10 group.
  109891804 [WNT11] activates fzd3a group.
  fzd3a group binds gpc4, ror2/109898134 [ROR1]/109901619 [ROR1] and ryk.
  invs/116356745 [INVS] binds dvl3b/109897017 [DVL].
  fzd3a group acts indirectly on plcb3 group (plcb3, plcb4, plcb2, 109866240 [PLCB], 109884894 [PLCB], 109886387 [PLCB], 109893726 [PLCB], 109900969 [PLCB], 109904135 [PLCB]).
  plcb3 group is linked to camk2b2 group (camk2b2, camk2a, camk2b1, 109865346 [CAMK2], 109870156 [CAMK2], 109872573 [CAMK2], 109873539 [CAMK2], 109885455 [CAMK2], 109889919 [CAMK2], 109897118 [CAMK2], 109899710 [CAMK2], 109906605 [CAMK2], 116352972 [CAMK2]), ppp3ca group (ppp3ca, ppp3cca, ppp3cb, 109868320 [PPP3C], 109872544 [PPP3C], 109881005 [PPP3C], 109886132 [PPP3C], 109892454 [PPP3C], 109896100 [PPP3C], 109906539 [PPP3C], 109865672 [PPP3R], 109879793 [PPP3R], 109885783 [PPP3R], 109889776 [PPP3R]) and prkcab group (prkcab, 109865703 [PRKCA], 109876162 [PRKCA], 109889555 [PRKCA], 116366449 [PRKCB], 109886787 [PRKCG]) via Calcium cation.
  ppp3ca group dephosphorylates nfatc4/109864481 [NFATC1].

[Genes]
  109889624: protein Wnt-2 isoform X1 [K00182]
  109865925: proto-oncogene Wnt-3-like isoform X1 [K00312]
  109869889: proto-oncogene Wnt-3 [K00312]
  109871519: protein Wnt-3a [K00312]
  wnt3a (109875338): protein Wnt-3a [K00312]
  109904146: protein Wnt-6-like [K00445]
  109908503: protein Wnt-7a [K00572]
  wnt9a (109875337): protein Wnt-9a-like [K01064]
  109878420: protein Wnt-10b-like [K01357]
  109891804: protein Wnt-11 [K01384]
  116355490: DAN domain family member 5-like [K01645]
  109886733: WNT inhibitory factor 1 [K01691]
  wif1 (116360503): WNT inhibitory factor 1 [K01691]
  109868722: adenomatous polyposis coli protein isoform X1 [K02085]
  109889096: adenomatous polyposis coli protein 2 [K02085]
  109892385: adenomatous polyposis coli protein isoform X1 [K02085]
  109902352: adenomatous polyposis coli protein 2 [K02085]
  109885463: LOW QUALITY PROTEIN: axin-1-like [K02157]
  109893373: axin-1-like isoform X1 [K02157]
  109898453: axin-1-like isoform X1 [K02157]
  109885502: dickkopf-related protein 2-like [K02165]
  sfrp1a (109882379): secreted frizzled-related protein 1 [K02166]
  109896103: secreted frizzled-related protein 1 [K02166]
  109879375: secreted frizzled-related protein 5 [K02222]
  sfrp5 (109899842): secreted frizzled-related protein 5 [K02222]
  109886986: frizzled-2-like [K02235]
  109898434: frizzled-2-like [K02235]
  109866125: frizzled-3-like [K02329]
  109894624: frizzled-3 [K02329]
  fzd3a (109900936): frizzled-3 [K02329]
  109903907: frizzled-3 [K02329]
  dvl3b (109864456): segment polarity protein dishevelled homolog DVL-3 isoform X1 [K02353]
  109897017: segment polarity protein dishevelled homolog DVL-2-like [K02353]
  fzd4 (109883545): frizzled-4-like [K02354]
  109905873: frizzled-4-like [K02354]
  109867739: frizzled-5 [K02375]
  109871573: frizzled-8 [K02375]
  109874523: frizzled-8-like [K02375]
  109881725: frizzled-5-like [K02375]
  109885172: frizzled-5-like [K02375]
  fzd8a (109908709): frizzled-8 [K02375]
  116365369: frizzled-5-like [K02375]
  109901851: frizzled-6 [K02376]
  109907453: frizzled-6-like [K02376]
  109878198: frizzled-7-A-like [K02432]
  fzd7a (109885264): frizzled-7 [K02432]
  109903548: frizzled-1-like isoform X1 [K02432]
  109906715: frizzled-7-A [K02432]
  109906910: frizzled-1-like [K02432]
  109907720: frizzled-1-like [K02432]
  fzd1 (109907729): frizzled-1-like [K02432]
  116354386: frizzled-1-like [K02432]
  109892952: lymphoid enhancer-binding factor 1-like isoform X1 [K02620]
  109865703: protein kinase C alpha type-like [K02677; EC 2.7.11.13]
  109876162: protein kinase C alpha type-like isoform X1 [K02677; EC 2.7.11.13]
  109889555: protein kinase C alpha type isoform X1 [K02677; EC 2.7.11.13]
  prkcab (116359989): protein kinase C alpha type-like isoform X1 [K02677; EC 2.7.11.13]
  109871864: frizzled-10-like [K02842]
  109872489: frizzled-9 [K02842]
  109892841: frizzled-9-like [K02842]
  109895830: frizzled-10-B [K02842]
  109909026: frizzled-9-like [K02842]
  116353631: frizzled-9-like [K02842]
  lrp5 (109867519): low-density lipoprotein receptor-related protein 5 isoform X1 [K03068]
  109886112: low-density lipoprotein receptor-related protein 6 isoform X1 [K03068]
  109886113: LOW QUALITY PROTEIN: low-density lipoprotein receptor-related protein 6-like [K03068]
  109889239: low-density lipoprotein receptor-related protein 5 isoform X1 [K03068]
  109869785: glycogen synthase kinase-3 beta isoform X1 [K03083; EC 2.7.11.26]
  109870679: glycogen synthase kinase-3 beta-like isoform X1 [K03083; EC 2.7.11.26]
  109890683: glycogen synthase kinase-3 beta isoform X2 [K03083; EC 2.7.11.26]
  109906776: glycogen synthase kinase-3 beta-like isoform X1 [K03083; EC 2.7.11.26]
  109873360: S-phase kinase-associated protein 1 [K03094]
  109892951: S-phase kinase-associated protein 1 [K03094]
  109867284: casein kinase II subunit alpha'-like isoform X2 [K03097; EC 2.7.11.1]
  csnk2a1 (109877071): casein kinase II subunit alpha-like [K03097; EC 2.7.11.1]
  109877650: casein kinase II subunit alpha [K03097; EC 2.7.11.1]
  109885393: casein kinase II subunit alpha'-like [K03097; EC 2.7.11.1]
  109886166: casein kinase II subunit alpha' [K03097; EC 2.7.11.1]
  109889262: casein kinase II subunit alpha' [K03097; EC 2.7.11.1]
  109891405: casein kinase II subunit alpha [K03097; EC 2.7.11.1]
  109891517: casein kinase II subunit alpha-like isoform X1 [K03097; EC 2.7.11.1]
  zgc:86598 (109903407): casein kinase II subunit alpha [K03097; EC 2.7.11.1]
  109907184: casein kinase II subunit alpha [K03097; EC 2.7.11.1]
  109907651: casein kinase II subunit beta isoform X1 [K03115]
  109890570: sentrin-specific protease 2-like isoform X2 [K03345; EC 3.4.22.68]
  109906734: sentrin-specific protease 2 isoform X1 [K03345; EC 3.4.22.68]
  109871771: cullin-1 [K03347]
  109874683: cullin-1-like isoform X2 [K03347]
  cul1b (109909924): cullin-1 [K03347]
  fbxw11a (109864689): F-box/WD repeat-containing protein 11 isoform X1 [K03362]
  109872827: F-box/WD repeat-containing protein 11-like [K03362]
  109878409: F-box/WD repeat-containing protein 11 isoform X2 [K03362]
  109892548: F-box/WD repeat-containing protein 11 isoform X1 [K03362]
  109864917: RING-box protein 1-like [K03868; EC 2.3.2.32]
  109898526: RING-box protein 1 [K03868; EC 2.3.2.32]
  109898577: RING-box protein 1 [K03868; EC 2.3.2.32]
  109867784: leucine-rich repeat-containing G-protein coupled receptor 5-like [K04308]
  109877201: LOW QUALITY PROTEIN: leucine-rich repeat-containing G-protein coupled receptor 5 [K04308]
  109886808: leucine-rich repeat-containing G-protein coupled receptor 5-like [K04308]
  109888420: leucine-rich repeat-containing G-protein coupled receptor 4-like [K04309]
  109895335: leucine-rich repeat-containing G-protein coupled receptor 4 isoform X1 [K04309]
  prkacba (109866517): cAMP-dependent protein kinase catalytic subunit beta isoform X1 [K04345; EC 2.7.11.11]
  109871709: cAMP-dependent protein kinase catalytic subunit beta-like isoform X1 [K04345; EC 2.7.11.11]
  109874831: cAMP-dependent protein kinase catalytic subunit beta isoform X1 [K04345; EC 2.7.11.11]
  109880753: cAMP-dependent protein kinase catalytic subunit alpha-like isoform X1 [K04345; EC 2.7.11.11]
  109886804: cAMP-dependent protein kinase catalytic subunit alpha-like [K04345; EC 2.7.11.11]
  109898739: cAMP-dependent protein kinase catalytic subunit alpha isoform X1 [K04345; EC 2.7.11.11]
  109868320: serine/threonine-protein phosphatase 2B catalytic subunit gamma isoform isoform X1 [K04348; EC 3.1.3.16]
  109872544: serine/threonine-protein phosphatase 2B catalytic subunit alpha isoform-like isoform X1 [K04348; EC 3.1.3.16]
  ppp3ca (109874278): serine/threonine-protein phosphatase 2B catalytic subunit alpha isoform-like isoform X1 [K04348; EC 3.1.3.16]
  109881005: serine/threonine-protein phosphatase 2B catalytic subunit alpha isoform isoform X2 [K04348; EC 3.1.3.16]
  ppp3cca (109882335): serine/threonine-protein phosphatase 2B catalytic subunit gamma isoform isoform X1 [K04348; EC 3.1.3.16]
  109886132: serine/threonine-protein phosphatase 2B catalytic subunit alpha isoform-like isoform X1 [K04348; EC 3.1.3.16]
  109892454: serine/threonine-protein phosphatase 2B catalytic subunit gamma isoform isoform X1 [K04348; EC 3.1.3.16]
  109896100: serine/threonine-protein phosphatase 2B catalytic subunit gamma isoform isoform X1 [K04348; EC 3.1.3.16]
  109906539: serine/threonine-protein phosphatase 2B catalytic subunit alpha isoform isoform X5 [K04348; EC 3.1.3.16]
  ppp3cb (109910195): serine/threonine-protein phosphatase 2B catalytic subunit alpha isoform-like isoform X1 [K04348; EC 3.1.3.16]
  109874940: Myc proto-oncogene protein [K04377]
  109890756: Myc proto-oncogene protein [K04377]
  mych (109891040): Myc proto-oncogene protein [K04377]
  109899466: Myc proto-oncogene protein [K04377]
  109908800: Myc proto-oncogene protein [K04377]
  109889544: axin-2 [K04385]
  109869907: ras-related C3 botulinum toxin substrate 1 [K04392]
  109877280: ras-related C3 botulinum toxin substrate 1 isoform X1 [K04392]
  109900051: ras-related C3 botulinum toxin substrate 1 [K04392]
  map3k7 (109866124): mitogen-activated protein kinase kinase kinase 7 isoform X1 [K04427; EC 2.7.11.25]
  109894616: mitogen-activated protein kinase kinase kinase 7-like [K04427; EC 2.7.11.25]
  109900657: mitogen-activated protein kinase kinase kinase 7 isoform X1 [K04427; EC 2.7.11.25]
  109903913: mitogen-activated protein kinase kinase kinase 7 [K04427; EC 2.7.11.25]
  109864614: mitogen-activated protein kinase 9 isoform X1 [K04440; EC 2.7.11.24]
  109865387: mitogen-activated protein kinase 8-like isoform X1 [K04440; EC 2.7.11.24]
  109870023: mitogen-activated protein kinase 8 isoform X1 [K04440; EC 2.7.11.24]
  109877945: mitogen-activated protein kinase 10 isoform X1 [K04440; EC 2.7.11.24]
  109878717: mitogen-activated protein kinase 9 [K04440; EC 2.7.11.24]
  109889737: mitogen-activated protein kinase 8-like isoform X1 [K04440; EC 2.7.11.24]
  mapk10 (109892306): mitogen-activated protein kinase 10-like isoform X10 [K04440; EC 2.7.11.24]
  109899560: mitogen-activated protein kinase 8 isoform X2 [K04440; EC 2.7.11.24]
  109864481: nuclear factor of activated T-cells, cytoplasmic 1-like isoform X1 [K04446]
  tp53 (109873031): cellular tumor antigen p53 isoform X2 [K04451]
  109897084: tumor protein p53 [K04451]
  109906265: tumor protein p53 [K04451]
  109893136: serine/threonine-protein kinase NLK2 [K04468; EC 2.7.11.24]
  109898196: serine/threonine-protein kinase NLK2-like [K04468; EC 2.7.11.24]
  109905834: serine/threonine-protein kinase NLK [K04468; EC 2.7.11.24]
  109909236: serine/threonine-protein kinase NLK [K04468; EC 2.7.11.24]
  tcf7l2 (109865440): transcription factor 7-like 2 isoform X1 [K04491]
  109869968: transcription factor 7-like 2 isoform X1 [K04491]
  lef1 (109876660): lymphoid enhancer-binding factor 1 [K04492]
  ctnnbip1 (109908040): beta-catenin-interacting protein 1 (inhibitor of beta-catenin and Tcf-4) [K04493]
  109873060: C-terminal-binding protein 2-like isoform X1 [K04496; EC 1.1.1.428]
  109878746: C-terminal-binding protein 1 isoform X1 [K04496; EC 1.1.1.428]
  109886697: LOW QUALITY PROTEIN: uncharacterized protein LOC109886697 [K04496; EC 1.1.1.428]
  ctbp1 (109887103): C-terminal-binding protein 1 isoform X1 [K04496; EC 1.1.1.428]
  109889971: YLP motif-containing protein 1 isoform X1 [K04496; EC 1.1.1.428]
  109893007: C-terminal-binding protein 1 isoform X1 [K04496; EC 1.1.1.428]
  109898862: uncharacterized protein LOC109898862 isoform X1 [K04496; EC 1.1.1.428]
  109910104: C-terminal-binding protein 2-like isoform X1 [K04496; EC 1.1.1.428]
  116371904: LOW QUALITY PROTEIN: uncharacterized protein LOC116371904 [K04496; EC 1.1.1.428]
  109895046: transducin-like enhancer protein 1 isoform X2 [K04497]
  109902970: LOW QUALITY PROTEIN: transducin-like enhancer protein 4 [K04497]
  109870007: E1A/CREB-binding protein [K04498; EC 2.3.1.48]
  crebbpa (109876409): E1A/CREB-binding protein [K04498; EC 2.3.1.48]
  crebbpb (109876628): CREB-binding protein isoform X1 [K04498; EC 2.3.1.48]
  109897345: E1A/CREB-binding protein [K04498; EC 2.3.1.48]
  109898529: E1A/CREB-binding protein [K04498; EC 2.3.1.48]
  109899985: E1A/CREB-binding protein [K04498; EC 2.3.1.48]
  116355402: E1A/CREB-binding protein [K04498; EC 2.3.1.48]
  ruvbl1 (109891158): ruvB-like 1 [K04499; EC 5.6.2.4]
  109895611: ruvB-like 1 [K04499; EC 5.6.2.4]
  smad4a (109867936): mothers against decapentaplegic homolog 4 [K04501]
  smad4b (109875136): mothers against decapentaplegic homolog 4 isoform X1 [K04501]
  109875810: mothers against decapentaplegic homolog 4 [K04501]
  109892493: mothers against decapentaplegic homolog 4 [K04501]
  109895591: mothers against decapentaplegic homolog 4 [K04501]
  109901938: mothers against decapentaplegic homolog 4 [K04501]
  109907933: mothers against decapentaplegic homolog 4 [K04501]
  109908449: mothers against decapentaplegic homolog 4 [K04501]
  109867514: G1/S-specific cyclin-D1 [K04503]
  ccnd1 (109885836): G1/S-specific cyclin-D1 [K04503]
  109889644: G1/S-specific cyclin-D1 [K04503]
  109895467: G1/S-specific cyclin-D1 [K04503]
  109892964: peroxisome proliferator-activated receptor delta-like isoform X1 [K04504]
  psen1 (109882483): presenilin-1-like [K04505; EC 3.4.23.-]
  siah1 (109867486): E3 ubiquitin-protein ligase Siah1 isoform X1 [K04506; EC 2.3.2.27]
  109889311: E3 ubiquitin-protein ligase Siah1 isoform X2 [K04506; EC 2.3.2.27]
  cacybp (109871668): calcyclin binding protein [K04507]
  109869571: vang-like protein 1 [K04510]
  109875277: vang-like protein 2 [K04510]
  109879425: vang-like protein 1 isoform X1 [K04510]
  109908169: prickle-like protein 2 isoform X1 [K04511]
  109908499: prickle-like protein 2 [K04511]
  109894361: disheveled-associated activator of morphogenesis 1 isoform X1 [K04512]
  daam2 (109895578): disheveled-associated activator of morphogenesis 2 isoform X1 [K04512]
  109900836: disheveled-associated activator of morphogenesis 1-like isoform X1 [K04512]
  109904217: disheveled-associated activator of morphogenesis 1-like isoform X1 [K04512]
  109868954: rho-related GTP-binding protein RhoA-B-like [K04513]
  109869057: rho-related GTP-binding protein RhoA-C [K04513]
  109881405: rho-related GTP-binding protein RhoA-C-like [K04513]
  rhoca (109890848): rho-related GTP-binding protein RhoA-D [K04513]
  109891336: transforming protein RhoA [K04513]
  109892807: transforming protein RhoA-like [K04513]
  rhoab (109907845): rho-related GTP-binding protein RhoA-B [K04513]
  109908045: rho-related GTP-binding protein RhoA-C-like isoform X2 [K04513]
  109865346: calcium/calmodulin-dependent protein kinase type II subunit gamma isoform X1 [K04515; EC 2.7.11.17]
  camk2b2 (109868253): calcium/calmodulin-dependent protein kinase type II subunit beta-like isoform X2 [K04515; EC 2.7.11.17]
  109870156: calcium/calmodulin-dependent protein kinase type II subunit gamma isoform X1 [K04515; EC 2.7.11.17]
  109872573: calcium/calmodulin-dependent protein kinase type II subunit alpha isoform X1 [K04515; EC 2.7.11.17]
  109873539: calcium/calmodulin-dependent protein kinase type II subunit beta-like isoform X1 [K04515; EC 2.7.11.17]
  camk2a (109874372): calcium/calmodulin-dependent protein kinase type II subunit alpha-like isoform X1 [K04515; EC 2.7.11.17]
  camk2b1 (109883794): calcium/calmodulin-dependent protein kinase type II subunit beta isoform X1 [K04515; EC 2.7.11.17]
  109885455: calcium/calmodulin-dependent protein kinase type II delta 2 chain-like [K04515; EC 2.7.11.17]
  109889919: calcium/calmodulin-dependent protein kinase type II subunit gamma isoform X1 [K04515; EC 2.7.11.17]
  109897118: calcium/calmodulin-dependent protein kinase type II delta 1 chain isoform X2 [K04515; EC 2.7.11.17]
  109899710: calcium/calmodulin-dependent protein kinase type II subunit gamma-like isoform X1 [K04515; EC 2.7.11.17]
  109906605: calcium/calmodulin-dependent protein kinase type II delta 1 chain isoform X1 [K04515; EC 2.7.11.17]
  116352972: calcium/calmodulin-dependent protein kinase type II delta 2 chain-like [K04515; EC 2.7.11.17]
  celsr1a (109864388): LOW QUALITY PROTEIN: cadherin EGF LAG seven-pass G-type receptor 1 [K04600]
  109867646: LOW QUALITY PROTEIN: cadherin EGF LAG seven-pass G-type receptor 1-like [K04600]
  109896330: cadherin EGF LAG seven-pass G-type receptor 1-like isoform X1 [K04600]
  109897759: cadherin EGF LAG seven-pass G-type receptor 1-like [K04600]
  109891099: cadherin EGF LAG seven-pass G-type receptor 2-like isoform X1 [K04601]
  celsr2 (109896024): cadherin EGF LAG seven-pass G-type receptor 2-like isoform X4 [K04601]
  109869744: cadherin EGF LAG seven-pass G-type receptor 3-like [K04602]
  109906977: LOW QUALITY PROTEIN: cadherin EGF LAG seven-pass G-type receptor 3 [K04602]
  109898134: inactive tyrosine-protein kinase transmembrane receptor ROR1 isoform X1 [K05122; EC 2.7.10.1]
  109901619: inactive tyrosine-protein kinase transmembrane receptor ROR1 [K05122; EC 2.7.10.1]
  ror2 (109868742): tyrosine-protein kinase transmembrane receptor ROR2 isoform X1 [K05123; EC 2.7.10.1]
  ryk (109884972): tyrosine-protein kinase RYK isoform X1 [K05128; EC 2.7.10.1]
  109866240: 1-phosphatidylinositol 4,5-bisphosphate phosphodiesterase beta-4-like [K05858; EC 3.1.4.11]
  109884894: 1-phosphatidylinositol 4,5-bisphosphate phosphodiesterase beta-1-like [K05858; EC 3.1.4.11]
  109886387: LOW QUALITY PROTEIN: 1-phosphatidylinositol 4,5-bisphosphate phosphodiesterase beta-3-like [K05858; EC 3.1.4.11]
  109893726: 1-phosphatidylinositol 4,5-bisphosphate phosphodiesterase beta-1 [K05858; EC 3.1.4.11]
  plcb3 (109896842): 1-phosphatidylinositol 4,5-bisphosphate phosphodiesterase beta-3 isoform X1 [K05858; EC 3.1.4.11]
  plcb4 (109900392): LOW QUALITY PROTEIN: 1-phosphatidylinositol 4,5-bisphosphate phosphodiesterase beta-4 [K05858; EC 3.1.4.11]
  109900969: 1-phosphatidylinositol 4,5-bisphosphate phosphodiesterase beta-1 isoform X1 [K05858; EC 3.1.4.11]
  plcb2 (109903173): 1-phosphatidylinositol 4,5-bisphosphate phosphodiesterase beta-2 [K05858; EC 3.1.4.11]
  109904135: 1-phosphatidylinositol 4,5-bisphosphate phosphodiesterase beta-1-like [K05858; EC 3.1.4.11]
  109865672: calcineurin subunit B type 1 [K06268]
  109879793: calcineurin subunit B type 1-like [K06268]
  109885783: calcineurin subunit B type 1-like [K06268]
  109889776: calcineurin subunit B type 1 isoform X2 [K06268]
  109879550: ras-related C3 botulinum toxin substrate 2-like [K07860]
  109881073: ras-related C3 botulinum toxin substrate 2 isoform X1 [K07860]
  109893569: ras-related C3 botulinum toxin substrate 2 [K07860]
  rac3b (109869908): ras-related C3 botulinum toxin substrate 3 isoform X1 [K07861]
  109876169: ras-related C3 botulinum toxin substrate 3-like [K07861]
  109900052: ras-related C3 botulinum toxin substrate 3-like isoform X1 [K07861]
  116371029: ras-related C3 botulinum toxin substrate 3-like [K07861]
  gpc4 (109879778): glypican-4 [K08110]
  lgr6 (109885812): leucine-rich repeat-containing G-protein coupled receptor 6-like [K08399]
  csnk1a1 (109864541): casein kinase I isoform X1 [K08957; EC 2.7.11.1]
  109905049: casein kinase I isoform X2 [K08957; EC 2.7.11.1]
  109869937: casein kinase I-like [K08960; EC 2.7.11.1]
  109884375: casein kinase I isoform X2 [K08960; EC 2.7.11.1]
  109898597: casein kinase I [K08960; EC 2.7.11.1]
  109900002: casein kinase I-like [K08960; EC 2.7.11.1]
  109864549: G1/S-specific cyclin-D2 [K10151]
  109867280: G1/S-specific cyclin-D2 [K10151]
  109883676: G1/S-specific cyclin-D2 [K10151]
  ccnd2a (109889568): G1/S-specific cyclin-D2 [K10151]
  109896687: G1/S-specific cyclin-D2 [K10151]
  109897410: G1/S-specific cyclin-D2 [K10151]
  ccnd3 (109891102): G1/S-specific cyclin-D3 [K10152]
  109899555: BMP and activin membrane-bound inhibitor [K10162]
  bambia (109908727): BMP and activin membrane-bound inhibitor [K10162]
  109889761: NAD-dependent protein deacetylase sirtuin 1 [K11411; EC 2.3.1.286]
  109899577: NAD-dependent protein deacetylase sirtuin 1 [K11411; EC 2.3.1.286]
  rnf43 (109873490): E3 ubiquitin-protein ligase RNF43-like [K15694; EC 2.3.2.27]
  109893033: E3 ubiquitin-protein ligase RNF43 [K15694; EC 2.3.2.27]
  znrf3 (109883733): E3 ubiquitin-protein ligase znrf3 isoform X1 [K16273; EC 2.3.2.27]
  109894957: E3 ubiquitin-protein ligase znrf3-like [K16273; EC 2.3.2.27]
  sost (109865871): sclerostin-like [K16834]
  nfatc4 (109875255): nuclear factor of activated T-cells, cytoplasmic 4-like isoform X1 [K17334]
  109866154: rho-associated protein kinase 2-like isoform X1 [K17388; EC 2.7.11.39]
  rock2a (109894400): rho-associated protein kinase 2-like isoform X1 [K17388; EC 2.7.11.39]
  109901330: rho-associated protein kinase 2-like isoform X1 [K17388; EC 2.7.11.39]
  109904161: rho-associated protein kinase 2-like isoform X1 [K17388; EC 2.7.11.39]
  serpinf1 (109872653): pigment epithelium-derived factor [K19614]
  109892701: pigment epithelium-derived factor-like [K19614]
  invs (109883489): inversin [K19626]
  116356745: inversin [K19626]
  116366449: protein kinase C beta type [K19662; EC 2.7.11.13]
  109886787: protein kinase C beta type-like [K19663; EC 2.7.11.13]
  109866498: ankyrin repeat domain-containing protein 6 isoform X3 [K21435]
  109894806: ankyrin repeat domain-containing protein 6 [K21435]
  109900652: ankyrin repeat domain-containing protein 6 isoform X2 [K21435]
  109877008: WNT1-inducible-signaling pathway protein 1-like isoform X1 [K22471]
  109877197: WNT1-inducible-signaling pathway protein 1-like isoform X1 [K22471]
  109903405: WNT1-inducible-signaling pathway protein 1-like isoform X1 [K22471]
  109907186: WNT1-inducible-signaling pathway protein 1 [K22471]
  cby1 (109870257): protein chibby 1 [K23402]
  smad3a (109883786): mothers against decapentaplegic homolog 3 [K23605]
  109888272: mothers against decapentaplegic homolog 3 [K23605]
  109893687: protein Daple [K25811]
  ccdc88c (109904194): protein Daple [K25811]
  109885965: protein APCDD1-like [K25812]
  ccar2 (109868734): cell cycle and apoptosis regulator protein 2 [K25816]
